AGORA2 Dermacoccus nishinomiyaensis DSM 20448: Biotin metabolism
Organism: Dermacoccus nishinomiyaensis DSM 20448
5 reactions and 6 genes.

1. 8-amino-7-oxononanoate synthase (AOXSr), EC 2.3.1.47
   L-alanine + H+ + Pimeloyl-CoA ⇌ 8-Amino-7-oxononanoate + CO2 + CoA  (cytosol)
   Genes: g.244937.CDS.621

2. adenosylmethionine-8-amino-7-oxononanoate transaminase (AMAOTr), EC 2.6.1.62
   8-Amino-7-oxononanoate + S-Adenosyl-L-methionine ⇌ S-Adenosyl-4-methylthio-2-oxobutanoate + 7,8-Diaminononanoate  (cytosol)
   Genes: g.244937.CDS.2473 or g.244937.CDS.743

3. dethiobiotin synthase (DBTS), EC 6.3.3.3
   ATP + CO2 + 7,8-Diaminononanoate → ADP + Dethiobiotin + 3 H+ + phosphate  (cytosol)
   Genes: g.244937.CDS.746

4. Biotin synthase (BTS4), EC 2.8.1.6
   S-Adenosyl-L-methionine + Dethiobiotin + Sulfur → Biotin + 5-Deoxyadenosine + H+ + L-methionine  (cytosol)
   Genes: g.244937.CDS.411

5. biotin-carboxyl-carrier-protein:carbon-dioxide ligase (ADP-forming) (BTNCLi)
   Holocarboxylase (biotin covalent bound to Lys residue of apoC) + ATP + Bicarbonate → ADP + Carboxybiotin-carboxyl-carrier protein + H+ + phosphate  (cytosol)
   Genes: g.244937.CDS.2074 and unknown gene and g.244937.CDS.2074 and unknown gene

Genes: g.244937.CDS.2473, g.244937.CDS.743, g.244937.CDS.621, g.244937.CDS.2074, g.244937.CDS.411, g.244937.CDS.746